Glycine biosynthesis in Algorimicrobium echini

Class: Amino-acid biosynthesis. Proteins placed by automatic annotation (unreviewed entries).

Sub-pathway: glycine from L-serine
Step 1 of 1: glycine hydroxymethyltransferase (EC 2.1.2.1). Genes: glyA (SAMN04487989_10479, A0A1I5BZ47)
  (6R)-5,10-methylene-5,6,7,8-tetrahydrofolate + glycine + H2O = (6S)-5,6,7,8-tetrahydrofolate + L-serine [RHEA:15481]
